Pathway: Glycolysis / Gluconeogenesis - Spirosoma sp. KCTC 42546
KEGG pathway spik00010
Organism: Spirosoma sp. KCTC 42546 (Prokaryotes > Bacteria > Bacteroidota > Spirosoma)
Projected from a reference pathway through KEGG orthologs, so not all of it need apply to this organism.
Only part of this genome's gene assignments is listed here.
Class: Metabolism > Carbohydrate metabolism

[Glycolysis (Embden-Meyerhof pathway), glucose => pyruvate (module M00001, complete in this genome)]
Step 1: alpha-D-Glucose => alpha-D-Glucose 6-phosphate. ATP + alpha-D-Glucose <=> ADP + alpha-D-Glucose 6-phosphate (R01786, EC 2.7.1.2). Catalysed by glucokinase: EXU85_00125, EXU85_08220, EXU85_13850, EXU85_21310.
Step 2: alpha-D-Glucose 6-phosphate <=> D-Fructose 6-phosphate (R13199, EC 5.3.1.9). Catalysed by glucose-6-phosphate isomerase: EXU85_23860.
Step 3: D-Fructose 6-phosphate => D-Fructose 1,6-bisphosphate. ATP + D-Fructose 6-phosphate <=> ADP + D-Fructose 1,6-bisphosphate (R00756, EC 2.7.1.11). Catalysed by 6-phosphofructokinase 1: pfkA (EXU85_25895).
Step 4: D-Fructose 1,6-bisphosphate <=> Glycerone phosphate + D-Glyceraldehyde 3-phosphate (R01068, EC 4.1.2.13). Catalysed by fructose-bisphosphate aldolase, class II: fbaA (EXU85_28355).
Step 5: Glycerone phosphate <=> D-Glyceraldehyde 3-phosphate. D-Glyceraldehyde 3-phosphate <=> Glycerone phosphate (R01015, EC 5.3.1.1). Catalysed by triosephosphate isomerase (TIM): EXU85_34230.
Step 6: D-Glyceraldehyde 3-phosphate <=> 3-Phospho-D-glyceroyl phosphate. D-Glyceraldehyde 3-phosphate + Orthophosphate + NAD+ <=> 3-Phospho-D-glyceroyl phosphate + NADH + H+ (R01061, EC 1.2.1.12). Catalysed by glyceraldehyde 3-phosphate dehydrogenase (phosphorylating): gap (EXU85_16910), EXU85_26140.
Step 7: 3-Phospho-D-glyceroyl phosphate <=> 3-Phospho-D-glycerate. ATP + 3-Phospho-D-glycerate <=> ADP + 3-Phospho-D-glyceroyl phosphate (R01512, EC 2.7.2.3). Catalysed by phosphoglycerate kinase: EXU85_23120.
Step 8: 3-Phospho-D-glycerate <=> 2-Phospho-D-glycerate. 2-Phospho-D-glycerate <=> 3-Phospho-D-glycerate (R01518, EC 5.4.2.11, 5.4.2.12). Catalysed by 2,3-bisphosphoglycerate-dependent phosphoglycerate mutase: EXU85_08515; 2,3-bisphosphoglycerate-independent phosphoglycerate mutase: EXU85_33390.
Step 9: 2-Phospho-D-glycerate <=> Phosphoenolpyruvate. 2-Phospho-D-glycerate <=> Phosphoenolpyruvate + H2O (R00658, EC 4.2.1.11). Catalysed by enolase 1/2/3: EXU85_33405.
Step 10: Phosphoenolpyruvate => Pyruvate. ATP + Pyruvate <=> ADP + Phosphoenolpyruvate (R00200, EC 2.7.1.40). Catalysed by pyruvate kinase: pyk (EXU85_29875).

[Pyruvate oxidation, pyruvate => acetyl-CoA (module M00307, complete in this genome)]
Step 1: Pyruvate + Thiamin diphosphate => 2-(alpha-Hydroxyethyl)thiamine diphosphate. Pyruvate + Thiamin diphosphate <=> 2-(alpha-Hydroxyethyl)thiamine diphosphate + CO2 (R00014, EC 1.2.4.1). Catalysed by pyruvate dehydrogenase E1 component subunit alpha: pdhA (EXU85_34785); pyruvate dehydrogenase E1 component subunit beta: EXU85_00055.
Step 2: 2-(alpha-Hydroxyethyl)thiamine diphosphate + Enzyme N6-(lipoyl)lysine <=> [Dihydrolipoyllysine-residue acetyltransferase] S-acetyldihydrolipoyllysine + Thiamin diphosphate (R03270, EC 1.2.4.1). Catalysed by pyruvate dehydrogenase E1 component subunit alpha: pdhA; pyruvate dehydrogenase E1 component subunit beta: EXU85_00055.
Step 3: [Dihydrolipoyllysine-residue acetyltransferase] S-acetyldihydrolipoyllysine <=> Acetyl-CoA + Enzyme N6-(dihydrolipoyl)lysine. Acetyl-CoA + Enzyme N6-(dihydrolipoyl)lysine <=> CoA + [Dihydrolipoyllysine-residue acetyltransferase] S-acetyldihydrolipoyllysine (R02569, EC 2.3.1.12). Catalysed by pyruvate dehydrogenase E2 component (dihydrolipoyllysine-residue acetyltransferase): EXU85_23570.
- Alternative to steps 1-3: Pyruvate => Acetyl-CoA. Pyruvate + CoA + NAD+ <=> Acetyl-CoA + CO2 + NADH + H+ (R00209, EC 1.2.1.104). Catalysed by pyruvate dehydrogenase E1 component subunit alpha: pdhA; pyruvate dehydrogenase E1 component subunit beta: EXU85_00055; dihydrolipoyl dehydrogenase: lpdA (EXU85_01645), lpdA (EXU85_31920); pyruvate dehydrogenase E2 component (dihydrolipoyllysine-residue acetyltransferase): EXU85_23570.
Step 4: Enzyme N6-(dihydrolipoyl)lysine <=> Enzyme N6-(lipoyl)lysine. Enzyme N6-(dihydrolipoyl)lysine + NAD+ <=> Enzyme N6-(lipoyl)lysine + NADH + H+ (R07618, EC 1.8.1.4). Catalysed by dihydrolipoyl dehydrogenase: lpdA.

[Further reactions]
- D-Fructose 1,6-bisphosphate => D-Fructose 6-phosphate. D-Fructose 1,6-bisphosphate + H2O <=> D-Fructose 6-phosphate + Orthophosphate (R00762, EC 3.1.3.11). Catalysed by fructose-1,6-bisphosphatase I: EXU85_21150.
- alpha-D-Glucose <=> beta-D-Glucose (R01602, EC 5.1.3.3). Catalysed by aldose 1-epimerase: EXU85_19395, EXU85_21230, EXU85_22430.
- beta-D-Glucose => beta-D-Glucose 6-phosphate. ATP + beta-D-Glucose <=> ADP + beta-D-Glucose 6-phosphate (R01600, EC 2.7.1.2). Catalysed by glucokinase: EXU85_00125, EXU85_08220, EXU85_13850, EXU85_21310.
- alpha-D-Glucose 6-phosphate <=> beta-D-Glucose 6-phosphate (R02739, EC 5.3.1.9). Catalysed by glucose-6-phosphate isomerase: EXU85_23860.
- alpha-D-Glucose 6-phosphate <=> beta-D-Fructose 6-phosphate (R02740, EC 5.3.1.9). Catalysed by glucose-6-phosphate isomerase: EXU85_23860.
- D-Glyceraldehyde 3-phosphate => 3-Phospho-D-glycerate. D-Glyceraldehyde 3-phosphate + NADP+ + H2O <=> 3-Phospho-D-glycerate + NADPH + H+ (R01058, EC 1.2.1.9). Catalysed by glyceraldehyde-3-phosphate dehydrogenase (NADP+): EXU85_10540, EXU85_15170.
- Pyruvate <=> Phosphoenolpyruvate. ATP + Pyruvate + H2O <=> AMP + Phosphoenolpyruvate + Orthophosphate (R00199, EC 2.7.9.2). Catalysed by pyruvate, water dikinase: ppsA (EXU85_02340).
- Acetate => Acetyl-CoA. ATP + Acetate + CoA <=> AMP + Diphosphate + Acetyl-CoA (R00235, EC 6.2.1.1). Catalysed by acetyl-CoA synthetase: acs (EXU85_19690).
- Acetaldehyde <=> Acetate. Acetaldehyde + NAD+ + H2O <=> Acetate + NADH + H+ (R00710, EC 1.2.1.3). Catalysed by aldehyde dehydrogenase (NAD+): EXU85_17995.
- Acetaldehyde <=> Acetate. Acetaldehyde + NADP+ + H2O <=> Acetate + NADPH + H+ (R00711, EC 1.2.1.-). Catalysed by aldehyde dehydrogenase: EXU85_17145.
- Ethanol <=> Acetaldehyde. Ethanol + NADP+ <=> Acetaldehyde + NADPH + H+ (R00746, EC 1.1.1.2). Catalysed by alcohol dehydrogenase (NADP+): EXU85_18685.
- D-Glucose 1-phosphate => alpha-D-Glucose. D-Glucose 1-phosphate + H2O <=> alpha-D-Glucose + Orthophosphate (R00947, EC 3.1.3.10). Catalysed by glucose-1-phosphatase: EXU85_13210.
- D-Glucose 1-phosphate <=> alpha-D-Glucose 6-phosphate (R00959, EC 5.4.2.2). Catalysed by phosphoglucomutase: EXU85_09700.

[Modules complete in this genome]
- Glycolysis, core module involving three-carbon compounds (M00002)
- Glycolysis (Embden-Meyerhof pathway), glucose => pyruvate (M00001)
- Pyruvate oxidation, pyruvate => acetyl-CoA (M00307)
